MapMan bin: Cell cycle organisation > organelle division > plastid division > peptidoglycan system > UDP-N-acetylmuramic acid pentapeptide formation
Species: Carpinus fangiana
Database: MapMan bin assignment (PLAZA 5.0)
Identifier: 13.6.1.8.2
Parent bin: Cell cycle organisation > organelle division > plastid division > peptidoglycan system
Child terms with annotated genes: Cell cycle organisation > organelle division > plastid division > peptidoglycan system > UDP-N-acetylmuramic acid pentapeptide formation > enzyme MurC (1); Cell cycle organisation > organelle division > plastid division > peptidoglycan system > UDP-N-acetylmuramic acid pentapeptide formation > enzyme MurD (1); Cell cycle organisation > organelle division > plastid division > peptidoglycan system > UDP-N-acetylmuramic acid pentapeptide formation > enzyme MurE (1); Cell cycle organisation > organelle division > plastid division > peptidoglycan system > UDP-N-acetylmuramic acid pentapeptide formation > enzyme MurF (1); Cell cycle organisation > organelle division > plastid division > peptidoglycan system > UDP-N-acetylmuramic acid pentapeptide formation > D-alanine:D-alanine ligase (DDL) (1)

Cell cycle organisation > organelle division > plastid division > peptidoglycan system > UDP-N-acetylmuramic acid pentapeptide formation > enzyme MurC (1):
- Cfa016285

Cell cycle organisation > organelle division > plastid division > peptidoglycan system > UDP-N-acetylmuramic acid pentapeptide formation > enzyme MurD (1):
Cfa016881

Cell cycle organisation > organelle division > plastid division > peptidoglycan system > UDP-N-acetylmuramic acid pentapeptide formation > enzyme MurE (1):
- Cfa012222

Cell cycle organisation > organelle division > plastid division > peptidoglycan system > UDP-N-acetylmuramic acid pentapeptide formation > enzyme MurF (1):
- Cfa018656

Cell cycle organisation > organelle division > plastid division > peptidoglycan system > UDP-N-acetylmuramic acid pentapeptide formation > D-alanine:D-alanine ligase (DDL) (1):
Cfa017090
